Organism: Legionella santicrucis. Proteins placed by automatic annotation (unreviewed entries).

Sub-pathway: UDP-N-acetyl-alpha-D-glucosamine from N-acetyl-alpha-D-glucosamine 1-phosphate
Step 1 of 1: UDP-N-acetylglucosamine diphosphorylase (EC 2.7.7.23); glucosamine-1-phosphate N-acetyltransferase (EC 2.3.1.157). Genes: glmU (Lsan_0366, A0A0W0ZFK0)
  N-acetyl-alpha-D-glucosamine 1-phosphate + UTP + H(+) = UDP-N-acetyl-alpha-D-glucosamine + diphosphate [RHEA:13509]
  alpha-D-glucosamine 1-phosphate + acetyl-CoA = N-acetyl-alpha-D-glucosamine 1-phosphate + CoA + H(+) [RHEA:13725]

Pathway: UDP-N-acetyl-alpha-D-glucosamine biosynthesis (nucleotide-sugar biosynthesis) in Legionella santicrucis.
